One subsystem of phaeogem Pylaiella littoralis, a genome-scale metabolic model of Pylaiella littoralis: 4 reactions and 5 genes.

1. RXN-17523
   protoheme + 3 dioxygen + 6 a reduced ferredoxin [iron-sulfur] cluster + 8 H+ -> (Z,Z)-biliverdin-IX α + Fe2+ + carbon monoxide + 6 an oxidized ferredoxin [iron-sulfur] cluster + 3 H2O  (cytosol)
   Genes: P_littoralis_Contig17_86_2

2. 15,16-dihydrobiliverdin:ferredoxin oxidoreductase
   (Z,Z)-biliverdin-IX α + 2 a reduced ferredoxin [iron-sulfur] cluster + 2 H+ -> 15,16-dihydrobiliverdin + 2 an oxidized ferredoxin [iron-sulfur] cluster  (cytosol)
   Genes: (P_littoralis_Contig60_96_2) or (P_littoralis_Contig1_1_1) or (P_littoralis_Contig1_4_5)

3. (3Z)-phycoerythrobilin:ferredoxin oxidoreductase
   15,16-dihydrobiliverdin + 2 a reduced ferredoxin [iron-sulfur] cluster + 2 H+ -> (3Z)-phycoerythrobilin + 2 an oxidized ferredoxin [iron-sulfur] cluster  (cytosol)
   Genes: P_littoralis_Contig13_115_1

4. RXN-15985
   (3Z)-phycoerythrobilin -> (3E)-phycoerythrobilin  (cytosol)

Subsystem: phycourobilin biosynthesis